Organism: Tenderia electrophaga (SeqCode). Proteins placed by automatic annotation (unreviewed entries).

Other members. Genes: efp (Tel_12930, A0A0S2TFQ0)

Pathway: polypeptide chain elongation (protein biosynthesis) in Tenderia electrophaga (SeqCode).
